# Flavobacterium psychrophilum P15/8B-11

Carbohydrate-active enzymes of this genome, by CAZy family (locus or protein name [GenBank protein]).
Taxonomy ID: 96345
Lineage: cellular organisms; Bacteria; Pseudomonadati; FCB group; Bacteroidota/Chlorobiota group; Bacteroidota; Flavobacteriia; Flavobacteriales; Flavobacteriaceae; Flavobacterium
Glycoside Hydrolases (GH) in 9 proteins; GlycosylTransferases (GT) in 50 proteins; Carbohydrate Esterases (CE) in 4 proteins; Carbohydrate-Binding Modules (CBM) in 6 proteins

GH3 (1): H0N61_04220 [QRE45660.1]
GH5 (1): H0N61_05340 [QRE45853.1]
GH13 (1): H0N61_01575 [QRE45174.1]
GH23 (1): H0N61_08040 [QRE44093.1]
GH23+CBM50+CBM50+CBM50+CBM50 (1): H0N61_00150 [QRE44918.1]
GH25 (1): H0N61_10170 [QRE44479.1]
GH73 (1): H0N61_07485 [QRE43988.1]
GH73+CBM50 (1): H0N61_10005 [QRE44447.1]
GH171 (1): H0N61_10940 [QRE44614.1]
GT2 (23): H0N61_10285 [QRE44498.1]; H0N61_06155 [QRE43738.1]; H0N61_10280 [QRE44497.1]; H0N61_12375 [QRE44878.1]; H0N61_11255 [QRE46075.1]; H0N61_00855 [QRE45046.1]; H0N61_10230 [QRE44488.1]; H0N61_06175 [QRE43742.1]; H0N61_05355 [QRE45856.1]; H0N61_07270 [QRE43946.1]; H0N61_07265 [QRE43945.1]; H0N61_10400 [QRE44517.1]; H0N61_06125 [QRE43732.1]; H0N61_07115 [QRE43917.1]; H0N61_10270 [QRE44495.1]; H0N61_03360 [QRE45497.1]; H0N61_10830 [QRE44599.1]; H0N61_10825 [QRE44598.1]; H0N61_01805 [QRE45217.1]; H0N61_10235 [QRE44489.1]; H0N61_04760 [QRE45745.1]; H0N61_06135 [QRE43734.1]; H0N61_01085 [QRE45088.1]
GT4 (10): H0N61_10210 [QRE44484.1]; H0N61_06160 [QRE43739.1]; H0N61_07955 [QRE44077.1]; H0N61_10290 [QRE44499.1]; H0N61_04240 (BshA) [QRE45663.1]; H0N61_10240 [QRE44490.1]; H0N61_07280 [QRE43948.1]; H0N61_10215 [QRE44485.1]; H0N61_10375 [QRE44512.1]; H0N61_06120 [QRE43731.1]
GT5 (1): H0N61_00590 (fragment) [QRE45000.1]
GT9 (1): H0N61_12340 [QRE46088.1]
GT19 (1): H0N61_11625 (LpxB) [QRE44743.1]
GT28 (1): H0N61_08255 (MurG) [QRE44133.1]
GT30 (1): H0N61_09355 [QRE44327.1]
GT51 (4): H0N61_00545 [QRE44991.1]; H0N61_11720 (MtgA) [QRE44758.1]; H0N61_11140 (PbpC) [QRE44653.1]; H0N61_00180 [QRE44924.1]
GT119 (2): H0N61_12090 [QRE44828.1]; H0N61_08260 [QRE44134.1]
GTnc (6): H0N61_06955 [QRE43887.1]; H0N61_07285 [QRE43949.1]; H0N61_02390 [QRE45326.1]; H0N61_05335 [QRE45852.1]; H0N61_04145 (fragment) [QRE46011.1]; H0N61_09550 [QRE44363.1]
CE4 (2): H0N61_11285 [QRE44678.1]; H0N61_01515 [QRE45166.1]
CE11 (1): H0N61_05150 [QRE45817.1]
CE14 (1): H0N61_03705 (Bshb1) [QRE45561.1]
CBM50 (1): H0N61_10730 (LysM) [QRE44581.1]
CBM50+CBM50 (1): H0N61_10070 [QRE44459.1]
CBM50+CBM50+CBM50 (1): H0N61_07440 [QRE43979.1]
CBM50+CBM50+CBM50+CBM50 (1): H0N61_07445 [QRE43980.1]